Cell cycle organisation > mitosis and meiosis > meiotic recombination > meiotic initiation > homolog pairing factor (ASY1)
Arabidopsis thaliana, MapMan bin assignment (PLAZA 5.0)

Identifier: 13.3.5.1.4
Parent bin: Cell cycle organisation > mitosis and meiosis > meiotic recombination > meiotic initiation

Genes assigned to this bin (2):
- ASY2 (DNA-binding HORMA family protein)
- ASY1 (DNA-binding HORMA family protein)
